Organism: Daucus carota
Source: MapMan bin assignment (PLAZA 5.0)

Genes assigned to this bin (1):
- DCAR_029425

MapMan bin: Secondary metabolism > terpenoids > mevalonate pathway > mevalonate kinase
Identifier: 9.1.1.4
Parent bin: Secondary metabolism > terpenoids > mevalonate pathway
